Organism: Flavobacterium cyanobacteriorum. Proteins placed by automatic annotation (unreviewed entries).

Sub-pathway: AMP from ADP
Step 1 of 1: adenylate kinase (EC 2.7.4.3). Genes: adk (CHU92_10520, A0A255Z4Y1)
  AMP + ATP = 2 ADP [RHEA:12973]

Sub-pathway: AMP from adenine
Step 1 of 1: adenine phosphoribosyltransferase (EC 2.4.2.7). Genes: apt (CHU92_12485, A0A255YXS7)
  AMP + diphosphate = 5-phospho-alpha-D-ribose 1-diphosphate + adenine [RHEA:16609]

Pathway: AMP biosynthesis via salvage pathway (purine metabolism) in Flavobacterium cyanobacteriorum.
